Pathway: Riboflavin metabolism - Candidatus Doolittlea endobia
KEGG pathway den00740
Organism: Candidatus Doolittlea endobia (Prokaryotes > Bacteria > Enterobacteria > Doolittlea)
Derived from the reference map by orthology, which does not show that the pathway is active here.
Class: Metabolism > Metabolism of cofactors and vitamins

[Reactions]
5-Amino-6-(1-D-ribitylamino)uracil + L-3,4-Dihydroxybutan-2-one 4-phosphate => 6,7-Dimethyl-8-(D-ribityl)lumazine. 5-Amino-6-(1-D-ribitylamino)uracil + L-3,4-Dihydroxybutan-2-one 4-phosphate <=> 6,7-Dimethyl-8-(D-ribityl)lumazine + 2 H2O + Orthophosphate (R04457, EC 2.5.1.78). Catalysed by 6,7-dimethyl-8-ribityllumazine synthase: ribE (MHIR_DE00137).
6,7-Dimethyl-8-(D-ribityl)lumazine => Riboflavin. 2 6,7-Dimethyl-8-(D-ribityl)lumazine <=> Riboflavin + 5-Amino-6-(1-D-ribitylamino)uracil (R00066, EC 2.5.1.9). Catalysed by riboflavin synthase: ribC (MHIR_DE00517).
Riboflavin => FMN. ATP + Riboflavin <=> ADP + FMN (R00549, EC 2.7.1.26). Catalysed by riboflavin kinase / FMN adenylyltransferase: ribF (MHIR_DE00135).
FMN => FAD. ATP + FMN <=> Diphosphate + FAD (R00161, EC 2.7.7.2). Catalysed by riboflavin kinase / FMN adenylyltransferase: ribF.
